Nitrogen metabolism - Pseudomonas tructae
KEGG pathway ptk00910
Organism: Pseudomonas tructae (Prokaryotes > Bacteria > other Gammaproteobacteria > Pseudomonas)
Genes are placed on KEGG's reference pathway by orthology. The organism may not use every step.
Class: Metabolism > Energy metabolism

## Dissimilatory nitrate reduction, nitrate => ammonia (module M00530, complete in this genome)
1) Nitrate => Nitrite. Nitrite + Acceptor + H2O <=> Nitrate + Reduced acceptor (R00798, EC 1.7.99.-). Catalysed by nitrate reductase / nitrite oxidoreductase, alpha subunit: EXN22_12655; nitrate reductase / nitrite oxidoreductase, beta subunit: narH (EXN22_12660); nitrate reductase gamma subunit: narI (EXN22_12670); nitrate reductase (cytochrome): napA (EXN22_14745); nitrate reductase (cytochrome), electron transfer subunit: EXN22_14750. Alternatively: Nitrate + Hydroquinone <=> Nitrite + Quinone + H2O (R09497, EC 1.7.5.1). Catalysed by nitrate reductase / nitrite oxidoreductase, alpha subunit: EXN22_12655; nitrate reductase / nitrite oxidoreductase, beta subunit: narH; nitrate reductase gamma subunit: narI. Alternatively: 2 Ferrocytochrome + Nitrate <=> 2 Ferricytochrome + Nitrite + H2O (R03071, EC 1.9.6.1). Catalysed by nitrate reductase (cytochrome): napA.
2) Nitrite => Ammonia. Ammonia + 3 NAD+ + 2 H2O <=> Nitrite + 3 NADH + 3 H+ (R00787, EC 1.7.1.15). Catalysed by nitrite reductase (NADH) large subunit: nirB (EXN22_20725); nitrite reductase (NADH) small subunit: nirD (EXN22_20720).

## Denitrification, nitrate => nitrogen (module M00529, partly present)
1) Nitrate <=> Nitrite. Reaction R00798 (EXN22_12655, narH, narI, napA, EXN22_14750), as in step 1 of module M00530.
* Alternative to step 1: Nitrate => Nitrite. Reaction R03071 (napA), as in step 1 of module M00530.
2) Nitrite => Nitric oxide. Nitric oxide + H2O + Ferricytochrome c <=> Nitrite + Ferrocytochrome c + H+ (R00783, EC 1.7.2.1). Catalysed by nitrite reductase (NO-forming) / hydroxylamine reductase: EXN22_12530. Alternatively: Nitric oxide + H2O + Oxidized azurin <=> Nitrite + Reduced azurin + H+ (R00785, EC 1.7.2.1). Catalysed by nitrite reductase (NO-forming) / hydroxylamine reductase: EXN22_12530.
3) Nitric oxide => Nitrous oxide. 2 Nitric oxide + 2 Ferrocytochrome c + 2 H+ <=> Nitrous oxide + 2 Ferricytochrome c + H2O (R00294, EC 1.7.2.5). Catalysed by nitric oxide reductase subunit C: EXN22_12550; nitric oxide reductase subunit B: EXN22_12555.
4) Nitrous oxide => Nitrogen. Reaction R02804. No gene is listed for this step.

## Further reactions
* Carbamoyl phosphate => Carbamate. ATP + Carbamate <=> ADP + Carbamoyl phosphate (R01395, EC 2.7.2.2). Catalysed by carbamate kinase: arcC (EXN22_06635).
* Ammonia => L-Glutamine. ATP + L-Glutamate + Ammonia <=> ADP + Orthophosphate + L-Glutamine (R00253, EC 6.3.1.2). Catalysed by glutamine synthetase: EXN22_00320, EXN22_00325, EXN22_00950, glnA (EXN22_03255), EXN22_07995, EXN22_08555, EXN22_09035, EXN22_11355, EXN22_13965.
* L-Glutamate <=> Ammonia. L-Glutamate + NAD+ + H2O <=> 2-Oxoglutarate + Ammonia + NADH + H+ (R00243, EC 1.4.1.2). Catalysed by glutamate dehydrogenase: EXN22_19365.
* L-Glutamate <=> Ammonia. L-Glutamate + NADP+ + H2O <=> 2-Oxoglutarate + Ammonia + NADPH + H+ (R00248, EC 1.4.1.13, 1.4.1.4). Catalysed by glutamate dehydrogenase (NADP+): EXN22_05155; glutamate synthase (NADPH) large chain: gltB (EXN22_02980); glutamate synthase (NADPH) small chain: EXN22_02985.
* L-Glutamine => L-Glutamate. 2 L-Glutamate + NADP+ <=> L-Glutamine + 2-Oxoglutarate + NADPH + H+ (R00114, EC 1.4.1.13). Catalysed by glutamate synthase (NADPH) large chain: gltB; glutamate synthase (NADPH) small chain: EXN22_02985.
* CO2 => HCO3-. HCO3- + H+ <=> CO2 + H2O (R10092, EC 4.2.1.1). Catalysed by carbonic anhydrase: EXN22_01815, EXN22_05265.
* Hydroxylamine => Ammonia. Ammonia + NAD+ + H2O <=> Hydroxylamine + NADH + H+ (R00143, EC 1.7.99.1). Catalysed by nitrite reductase (NO-forming) / hydroxylamine reductase: EXN22_12530.
* 2-Nitropropane => Nitrite. Ethylnitronate + Oxygen + Reduced FMN <=> Acetaldehyde + Nitrite + FMN + H2O (R00025, EC 1.13.12.16). Catalysed by nitronate monooxygenase: EXN22_25025, EXN22_15960.
* Nitrile => Ammonia. Nitrile + 2 H2O <=> Carboxylate + Ammonia (R00540, EC 3.5.5.1). Catalysed by nitrilase: EXN22_10700.

## Other genes on the map
* EXN22_12645: NarK/NasA family nitrate transporter [K02575]
* EXN22_12650: NarK family nitrate/nitrite MFS transporter [K02575]
* EXN22_19300: NarK/NasA family nitrate transporter [K02575]

## Modules complete in this genome
* Dissimilatory nitrate reduction, nitrate => ammonia (M00530)
